Organism: Kaistia 32K, genome GCF_016629525.1 (Alphaproteobacteria); 22 of 26 orthologous groups of one pathway present.

- AlaS, Alanyl-tRNA synthetase (COG0013; EC 6.1.1.7): K32_RS14655 (WP_201400236.1, 883 aa)
- ArgS, Arginyl-tRNA synthetase (COG0018; EC 6.1.1.19): K32_RS08770 (WP_201403647.1, 585 aa)
- AspS, Aspartyl-tRNA synthetase (COG0173; EC 6.1.1.12): K32_RS07840 (WP_201403481.1, 593 aa)
- CysS, Cysteinyl-tRNA synthetase (COG0215; EC 6.1.1.16): K32_RS09570 (WP_201403786.1, 501 aa), K32_RS09580 (WP_201403788.1, 70 aa)
- GatA, Asp-tRNAAsn/Glu-tRNAGln amidotransferase A subunit or related amidase (COG0154; EC 6.3.5.7): K32_RS04660 (WP_201402915.1, 468 aa), K32_RS12410 (WP_201399840.1, 493 aa), K32_RS12920 (WP_201399935.1, 476 aa), K32_RS18210 (WP_201400874.1, 394 aa)
- GatB, Asp-tRNAAsn/Glu-tRNAGln amidotransferase B subunit (COG0064): K32_RS14280 (WP_201400165.1, 493 aa)
- GatC, Asp-tRNAAsn/Glu-tRNAGln amidotransferase C subunit (COG0721): K32_RS12415 (WP_201399841.1, 95 aa)
- GlyS, Glycyl-tRNA synthetase beta subunit (COG0751; EC 6.1.1.14): K32_RS06130 (WP_201403173.1, 736 aa)
- GlyQ, Glycyl-tRNA synthetase alpha subunit (COG0752; EC 6.1.1.14): K32_RS06135 (WP_201404375.1, 294 aa)
- HisS, Histidyl-tRNA synthetase (COG0124; EC 6.1.1.21): K32_RS05410 (WP_201403045.1, 496 aa)
- IleS, Isoleucyl-tRNA synthetase (COG0060; EC 6.1.1.5): K32_RS18380 (WP_201400906.1, 1050 aa)
- LeuS, Leucyl-tRNA synthetase (COG0495; EC 6.1.1.4): K32_RS21895 (WP_201401525.1, 877 aa)
- LysS, Lysyl-tRNA synthetase (class I) (COG1384; EC 6.1.1.6): K32_RS01490 (WP_201402327.1, 555 aa)
- MetG, Methionyl-tRNA synthetase (COG0143; EC 6.1.1.10): K32_RS10645 (WP_201403979.1, 520 aa)
- PheS, Phenylalanyl-tRNA synthetase alpha subunit (COG0016; EC 6.1.1.20): K32_RS22690 (WP_201401665.1, 360 aa)
- PheT, Phenylalanyl-tRNA synthetase beta subunit (COG0072; EC 6.1.1.20): K32_RS22695 (WP_201401666.1, 805 aa)
- ProS, Prolyl-tRNA synthetase (COG0442; EC 6.1.1.15): K32_RS11470 (WP_201404127.1, 440 aa)
- SerS, Seryl-tRNA synthetase (COG0172; EC 6.1.1.11): K32_RS08820 (WP_201403656.1, 512 aa)
- TrpS, Tryptophanyl-tRNA synthetase (COG0180; EC 6.1.1.2): K32_RS22310 (WP_201401596.1, 347 aa)
- TyrS, Tyrosyl-tRNA synthetase (COG0162; EC 6.1.1.1): K32_RS08350 (WP_201403572.1, 417 aa)
- ThrS, Threonyl-tRNA synthetase (COG0441; EC 6.1.1.3): K32_RS13920 (WP_201400106.1, 656 aa)
- ValS, Valyl-tRNA synthetase (COG0525; EC 6.1.1.9): K32_RS10205 (WP_201403900.1, 916 aa)
Not found in this genome: AsnS (COG0017), GRS1 (COG0423), LysU (COG1190), SepRS (COG2024)

Pathway or system: Aminoacyl-tRNA synthetases.
